A KEGG organism pathway
Organism: Brevibacillus parabrevis (Prokaryotes > Bacteria > Bacilli > Brevibacillus)
Projected from a reference pathway through KEGG orthologs, so not all of it need apply to this organism.

## Reaction sequence 1
(1) Acetyl-[acyl-carrier protein] + Malonyl-[acyl-carrier protein] => Acetoacetyl-[acp]. Acetyl-[acyl-carrier protein] + Malonyl-[acyl-carrier protein] <=> Acetoacetyl-[acp] + CO2 + Acyl-carrier protein (R04355, EC 2.3.1.179). Catalysed by 3-oxoacyl-[acyl-carrier-protein] synthase II: fabF (PSE45_16650), fabF (PSE45_20475).
(2) Acetoacetyl-[acp] <=> (3R)-3-Hydroxybutanoyl-[acyl-carrier protein]. (3R)-3-Hydroxybutanoyl-[acyl-carrier protein] + NADP+ <=> Acetoacetyl-[acp] + NADPH + H+ (R04533, EC 1.1.1.100). Catalysed by 3-oxoacyl-[acyl-carrier protein] reductase: PSE45_01820, PSE45_11230, PSE45_12530, PSE45_16055, fabG (PSE45_16660), PSE45_26765.
(3) (3R)-3-Hydroxybutanoyl-[acyl-carrier protein] <=> But-2-enoyl-[acyl-carrier protein]. (3R)-3-Hydroxybutanoyl-[acyl-carrier protein] <=> But-2-enoyl-[acyl-carrier protein] + H2O (R04428, EC 4.2.1.59). Catalysed by 3-hydroxyacyl-[acyl-carrier-protein] dehydratase: fabZ (PSE45_25780).
(4) But-2-enoyl-[acyl-carrier protein] <=> Butyryl-[acp]. Butyryl-[acp] + NAD+ <=> But-2-enoyl-[acyl-carrier protein] + NADH + H+ (R04429, EC 1.3.1.9). Catalysed by enoyl-[acyl-carrier protein] reductase I: fabI (PSE45_18715). Alternatively: Butyryl-[acp] + NADP+ <=> But-2-enoyl-[acyl-carrier protein] + NADPH + H+ (R04430, EC 1.3.1.10, 1.3.1.104). Catalysed by enoyl-[acyl-carrier protein] reductase I: fabI; enoyl-[acyl-carrier protein] reductase III: fabL (PSE45_05150).
(5) Butyryl-[acp] + Malonyl-[acyl-carrier protein] => 3-Oxohexanoyl-[acp]. Butyryl-[acp] + Malonyl-[acyl-carrier protein] <=> 3-Oxohexanoyl-[acp] + CO2 + Acyl-carrier protein (R04952, EC 2.3.1.179). Catalysed by 3-oxoacyl-[acyl-carrier-protein] synthase II: fabF.
(6) 3-Oxohexanoyl-[acp] <=> (3R)-3-Hydroxyhexanoyl-[acyl-carrier protein]. (3R)-3-Hydroxyhexanoyl-[acyl-carrier protein] + NADP+ <=> 3-Oxohexanoyl-[acp] + NADPH + H+ (R04953, EC 1.1.1.100). Catalysed by 3-oxoacyl-[acyl-carrier protein] reductase: PSE45_01820, PSE45_11230, PSE45_12530, PSE45_16055, fabG, PSE45_26765.
(7) (3R)-3-Hydroxyhexanoyl-[acyl-carrier protein] <=> trans-Hex-2-enoyl-[acp]. (3R)-3-Hydroxyhexanoyl-[acyl-carrier protein] <=> trans-Hex-2-enoyl-[acp] + H2O (R04954, EC 4.2.1.59). Catalysed by 3-hydroxyacyl-[acyl-carrier-protein] dehydratase: fabZ.
(8) trans-Hex-2-enoyl-[acp] <=> Hexanoyl-[acp]. Hexanoyl-[acp] + NAD+ <=> trans-Hex-2-enoyl-[acp] + NADH + H+ (R04955, EC 1.3.1.9). Catalysed by enoyl-[acyl-carrier protein] reductase I: fabI. Alternatively: Hexanoyl-[acp] + NADP+ <=> trans-Hex-2-enoyl-[acp] + NADPH + H+ (R04956, EC 1.3.1.10, 1.3.1.104). Catalysed by enoyl-[acyl-carrier protein] reductase I: fabI; enoyl-[acyl-carrier protein] reductase III: fabL.
(9) Hexanoyl-[acp] + Malonyl-[acyl-carrier protein] => 3-Oxooctanoyl-[acp]. Hexanoyl-[acp] + Malonyl-[acyl-carrier protein] <=> 3-Oxooctanoyl-[acp] + CO2 + Acyl-carrier protein (R04957, EC 2.3.1.179). Catalysed by 3-oxoacyl-[acyl-carrier-protein] synthase II: fabF.
(10) 3-Oxooctanoyl-[acp] <=> (3R)-3-Hydroxyoctanoyl-[acyl-carrier protein]. (3R)-3-Hydroxyoctanoyl-[acyl-carrier protein] + NADP+ <=> 3-Oxooctanoyl-[acp] + NADPH + H+ (R04536, EC 1.1.1.100). Catalysed by 3-oxoacyl-[acyl-carrier protein] reductase: PSE45_01820, PSE45_11230, PSE45_12530, PSE45_16055, fabG, PSE45_26765.
(11) (3R)-3-Hydroxyoctanoyl-[acyl-carrier protein] <=> trans-Oct-2-enoyl-[acp]. (3R)-3-Hydroxyoctanoyl-[acyl-carrier protein] <=> trans-Oct-2-enoyl-[acp] + H2O (R04537, EC 4.2.1.59). Catalysed by 3-hydroxyacyl-[acyl-carrier-protein] dehydratase: fabZ.
(12) trans-Oct-2-enoyl-[acp] <=> Octanoyl-[acp]. Octanoyl-[acp] + NAD+ <=> trans-Oct-2-enoyl-[acp] + NADH + H+ (R04958, EC 1.3.1.9). Catalysed by enoyl-[acyl-carrier protein] reductase I: fabI. Alternatively: Octanoyl-[acp] + NADP+ <=> trans-Oct-2-enoyl-[acp] + NADPH + H+ (R04959, EC 1.3.1.10, 1.3.1.104). Catalysed by enoyl-[acyl-carrier protein] reductase I: fabI; enoyl-[acyl-carrier protein] reductase III: fabL.
(13) Octanoyl-[acp] + Malonyl-[acyl-carrier protein] => 3-Oxodecanoyl-[acp]. Octanoyl-[acp] + Malonyl-[acyl-carrier protein] <=> 3-Oxodecanoyl-[acp] + CO2 + Acyl-carrier protein (R04960, EC 2.3.1.179). Catalysed by 3-oxoacyl-[acyl-carrier-protein] synthase II: fabF.
(14) 3-Oxodecanoyl-[acp] <=> (3R)-3-Hydroxydecanoyl-[acyl-carrier protein]. (3R)-3-Hydroxydecanoyl-[acyl-carrier protein] + NADP+ <=> 3-Oxodecanoyl-[acp] + NADPH (R04534, EC 1.1.1.100). Catalysed by 3-oxoacyl-[acyl-carrier protein] reductase: PSE45_01820, PSE45_11230, PSE45_12530, PSE45_16055, fabG, PSE45_26765.
(15) (3R)-3-Hydroxydecanoyl-[acyl-carrier protein] <=> trans-Dec-2-enoyl-[acp]. (3R)-3-Hydroxydecanoyl-[acyl-carrier protein] <=> trans-Dec-2-enoyl-[acp] + H2O (R04535, EC 4.2.1.59). Catalysed by 3-hydroxyacyl-[acyl-carrier-protein] dehydratase: fabZ.
(16) trans-Dec-2-enoyl-[acp] <=> Decanoyl-[acp]. Decanoyl-[acp] + NAD+ <=> trans-Dec-2-enoyl-[acp] + NADH + H+ (R04961, EC 1.3.1.9). Catalysed by enoyl-[acyl-carrier protein] reductase I: fabI. Alternatively: Decanoyl-[acp] + NADP+ <=> trans-Dec-2-enoyl-[acp] + NADPH + H+ (R04962, EC 1.3.1.10, 1.3.1.104). Catalysed by enoyl-[acyl-carrier protein] reductase I: fabI; enoyl-[acyl-carrier protein] reductase III: fabL.
(17) Decanoyl-[acp] + Malonyl-[acyl-carrier protein] => 3-Oxododecanoyl-[acp]. Decanoyl-[acp] + Malonyl-[acyl-carrier protein] <=> 3-Oxododecanoyl-[acp] + CO2 + Acyl-carrier protein (R04963, EC 2.3.1.179). Catalysed by 3-oxoacyl-[acyl-carrier-protein] synthase II: fabF.
(18) 3-Oxododecanoyl-[acp] <=> (3R)-3-Hydroxydodecanoyl-[acyl-carrier protein]. (3R)-3-Hydroxydodecanoyl-[acyl-carrier protein] + NADP+ <=> 3-Oxododecanoyl-[acp] + NADPH + H+ (R04964, EC 1.1.1.100). Catalysed by 3-oxoacyl-[acyl-carrier protein] reductase: PSE45_01820, PSE45_11230, PSE45_12530, PSE45_16055, fabG, PSE45_26765.
(19) (3R)-3-Hydroxydodecanoyl-[acyl-carrier protein] <=> trans-Dodec-2-enoyl-[acp]. (3R)-3-Hydroxydodecanoyl-[acyl-carrier protein] <=> trans-Dodec-2-enoyl-[acp] + H2O (R04965, EC 4.2.1.59). Catalysed by 3-hydroxyacyl-[acyl-carrier-protein] dehydratase: fabZ.
(20) trans-Dodec-2-enoyl-[acp] <=> Dodecanoyl-[acyl-carrier protein]. Dodecanoyl-[acyl-carrier protein] + NAD+ <=> trans-Dodec-2-enoyl-[acp] + NADH + H+ (R04724, EC 1.3.1.9). Catalysed by enoyl-[acyl-carrier protein] reductase I: fabI. Alternatively: Dodecanoyl-[acyl-carrier protein] + NADP+ <=> trans-Dodec-2-enoyl-[acp] + NADPH + H+ (R04725, EC 1.3.1.10, 1.3.1.104). Catalysed by enoyl-[acyl-carrier protein] reductase I: fabI; enoyl-[acyl-carrier protein] reductase III: fabL.
(21) Dodecanoyl-[acyl-carrier protein] + Malonyl-[acyl-carrier protein] => 3-Oxotetradecanoyl-[acp]. Dodecanoyl-[acyl-carrier protein] + Malonyl-[acyl-carrier protein] <=> 3-Oxotetradecanoyl-[acp] + CO2 + Acyl-carrier protein (R04726, EC 2.3.1.179). Catalysed by 3-oxoacyl-[acyl-carrier-protein] synthase II: fabF.
(22) 3-Oxotetradecanoyl-[acp] <=> (3R)-3-Hydroxytetradecanoyl-[acyl-carrier protein]. (3R)-3-Hydroxytetradecanoyl-[acyl-carrier protein] + NADP+ <=> 3-Oxotetradecanoyl-[acp] + NADPH + H+ (R04566, EC 1.1.1.100). Catalysed by 3-oxoacyl-[acyl-carrier protein] reductase: PSE45_01820, PSE45_11230, PSE45_12530, PSE45_16055, fabG, PSE45_26765.
(23) (3R)-3-Hydroxytetradecanoyl-[acyl-carrier protein] <=> trans-Tetradec-2-enoyl-[acp]. (3R)-3-Hydroxytetradecanoyl-[acyl-carrier protein] <=> trans-Tetradec-2-enoyl-[acp] + H2O (R04568, EC 4.2.1.59). Catalysed by 3-hydroxyacyl-[acyl-carrier-protein] dehydratase: fabZ.
(24) trans-Tetradec-2-enoyl-[acp] <=> Tetradecanoyl-[acp]. Tetradecanoyl-[acp] + NAD+ <=> trans-Tetradec-2-enoyl-[acp] + NADH + H+ (R04966, EC 1.3.1.9). Catalysed by enoyl-[acyl-carrier protein] reductase I: fabI. Alternatively: Tetradecanoyl-[acp] + NADP+ <=> trans-Tetradec-2-enoyl-[acp] + NADPH + H+ (R04967, EC 1.3.1.10, 1.3.1.104). Catalysed by enoyl-[acyl-carrier protein] reductase I: fabI; enoyl-[acyl-carrier protein] reductase III: fabL.
(25) Tetradecanoyl-[acp] + Malonyl-[acyl-carrier protein] => 3-Oxohexadecanoyl-[acp]. Tetradecanoyl-[acp] + Malonyl-[acyl-carrier protein] <=> 3-Oxohexadecanoyl-[acp] + CO2 + Acyl-carrier protein (R04968, EC 2.3.1.179). Catalysed by 3-oxoacyl-[acyl-carrier-protein] synthase II: fabF.
(26) 3-Oxohexadecanoyl-[acp] <=> (3R)-3-Hydroxypalmitoyl-[acyl-carrier protein]. (3R)-3-Hydroxypalmitoyl-[acyl-carrier protein] + NADP+ <=> 3-Oxohexadecanoyl-[acp] + NADPH + H+ (R04543, EC 1.1.1.100). Catalysed by 3-oxoacyl-[acyl-carrier protein] reductase: PSE45_01820, PSE45_11230, PSE45_12530, PSE45_16055, fabG, PSE45_26765.
(27) (3R)-3-Hydroxypalmitoyl-[acyl-carrier protein] <=> trans-Hexadec-2-enoyl-[acp]. (3R)-3-Hydroxypalmitoyl-[acyl-carrier protein] <=> trans-Hexadec-2-enoyl-[acp] + H2O (R04544, EC 4.2.1.59). Catalysed by 3-hydroxyacyl-[acyl-carrier-protein] dehydratase: fabZ.
(28) trans-Hexadec-2-enoyl-[acp] <=> Hexadecanoyl-[acp]. Hexadecanoyl-[acp] + NAD+ <=> trans-Hexadec-2-enoyl-[acp] + NADH + H+ (R04969, EC 1.3.1.9). Catalysed by enoyl-[acyl-carrier protein] reductase I: fabI. Alternatively: Hexadecanoyl-[acp] + NADP+ <=> trans-Hexadec-2-enoyl-[acp] + NADPH + H+ (R04970, EC 1.3.1.10, 1.3.1.104). Catalysed by enoyl-[acyl-carrier protein] reductase I: fabI; enoyl-[acyl-carrier protein] reductase III: fabL.

## Reaction sequence 2 (genes listed for only part of it)
(1) Acetyl-CoA <=> Malonyl-CoA. ATP + Acetyl-CoA + HCO3- <=> ADP + Orthophosphate + Malonyl-CoA (R00742, EC 6.4.1.2). Catalysed by acetyl-CoA carboxylase, biotin carboxylase subunit: accC (PSE45_11535), accC (PSE45_13380), PSE45_17805; acetyl-CoA carboxylase carboxyl transferase subunit alpha: accA (PSE45_06760); acetyl-CoA carboxylase carboxyl transferase subunit beta: accD (PSE45_06755); acetyl-CoA carboxylase biotin carboxyl carrier protein: accB (PSE45_11530), accB (PSE45_13350), PSE45_13375, PSE45_17800.
(2) Malonyl-CoA => Malonyl-[acyl-carrier protein]. Malonyl-CoA + Acyl-carrier protein <=> CoA + Malonyl-[acyl-carrier protein] (R01626, EC 2.3.1.39). Catalysed by [acyl-carrier-protein] S-malonyltransferase: fabD (PSE45_14605), fabD (PSE45_16665).
(3) From the substrate of step 1: Acetyl-CoA => Acetyl-[acyl-carrier protein]. Reaction R01624. No gene is listed for this step.
(4) Acetyl-[acyl-carrier protein] + Malonyl-[acyl-carrier protein] => Acetoacetyl-[acp]. Reaction R04355 (fabF), as in step 1 of reaction sequence 1.
- Alternative to steps 3-4: Acetyl-CoA + Malonyl-[acyl-carrier protein] => Acetoacetyl-[acp]. Acetyl-CoA + Malonyl-[acyl-carrier protein] <=> Acetoacetyl-[acp] + CoA + CO2 (R10707, EC 2.3.1.180). Catalysed by 3-oxoacyl-[acyl-carrier-protein] synthase III: PSE45_09135, PSE45_16670, PSE45_22200.

## Further reactions
- Hexadecanoic acid => Palmitoyl-CoA. ATP + Hexadecanoic acid + CoA <=> AMP + Palmitoyl-CoA + Diphosphate (R01280, EC 6.2.1.3). Catalysed by long-chain-fatty-acid---CoA ligase: PSE45_08360, PSE45_13760.
- Acyl-[acyl-carrier protein] + Malonyl-[acyl-carrier protein] => 3-Oxoacyl-[acyl-carrier protein]. Acyl-[acyl-carrier protein] + Malonyl-[acyl-carrier protein] <=> 3-Oxoacyl-[acyl-carrier protein] + CO2 + Acyl-carrier protein (R02768, EC 2.3.1.179). Catalysed by 3-oxoacyl-[acyl-carrier-protein] synthase II: fabF.
- 3-Oxoacyl-[acyl-carrier protein] <=> (3R)-3-Hydroxyacyl-[acyl-carrier protein]. (3R)-3-Hydroxyacyl-[acyl-carrier protein] + NADP+ <=> 3-Oxoacyl-[acyl-carrier protein] + NADPH + H+ (R02767, EC 1.1.1.100). Catalysed by 3-oxoacyl-[acyl-carrier protein] reductase: PSE45_01820, PSE45_11230, PSE45_12530, PSE45_16055, fabG, PSE45_26765.
- (3R)-3-Hydroxyacyl-[acyl-carrier protein] <=> trans-2,3-Dehydroacyl-[acyl-carrier protein]. (3R)-3-Hydroxyacyl-[acyl-carrier protein] <=> trans-2,3-Dehydroacyl-[acyl-carrier protein] + H2O (R10208, EC 4.2.1.59). Catalysed by 3-hydroxyacyl-[acyl-carrier-protein] dehydratase: fabZ.
- trans-2,3-Dehydroacyl-[acyl-carrier protein] <=> Acyl-[acyl-carrier protein]. Acyl-[acyl-carrier protein] + NAD+ <=> trans-2,3-Dehydroacyl-[acyl-carrier protein] + NADH + H+ (R01403, EC 1.3.1.9). Catalysed by enoyl-[acyl-carrier protein] reductase I: fabI.
- trans-2,3-Dehydroacyl-[acyl-carrier protein] <=> Acyl-[acyl-carrier protein]. Acyl-[acyl-carrier protein] + NADP+ <=> trans-2,3-Dehydroacyl-[acyl-carrier protein] + NADPH + H+ (R01404, EC 1.3.1.10, 1.3.1.104). Catalysed by enoyl-[acyl-carrier protein] reductase I: fabI; enoyl-[acyl-carrier protein] reductase III: fabL.
- Hexadecanoyl-[acp] + Malonyl-[acyl-carrier protein] => 3-Oxostearoyl-[acp]. Hexadecanoyl-[acp] + Malonyl-[acyl-carrier protein] <=> 3-Oxostearoyl-[acp] + Acyl-carrier protein + CO2 (R07762, EC 2.3.1.179). Catalysed by 3-oxoacyl-[acyl-carrier-protein] synthase II: fabF.
- 3-Oxostearoyl-[acp] <=> (3R)-3-Hydroxyoctadecanoyl-[acyl-carrier protein]. 3-Oxostearoyl-[acp] + NADPH + H+ <=> (3R)-3-Hydroxyoctadecanoyl-[acyl-carrier protein] + NADP+ (R07763, EC 1.1.1.100). Catalysed by 3-oxoacyl-[acyl-carrier protein] reductase: PSE45_01820, PSE45_11230, PSE45_12530, PSE45_16055, fabG, PSE45_26765.
- (3R)-3-Hydroxyoctadecanoyl-[acyl-carrier protein] <=> (2E)-Octadecenoyl-[acp]. (3R)-3-Hydroxyoctadecanoyl-[acyl-carrier protein] <=> (2E)-Octadecenoyl-[acp] + H2O (R07764, EC 2.3.1.-, 4.2.1.-). Catalysed by 3-hydroxyacyl-[acyl-carrier-protein] dehydratase: fabZ.
- (2E)-Octadecenoyl-[acp] <=> Octadecanoyl-[acyl-carrier protein]. (2E)-Octadecenoyl-[acp] + NADH + H+ <=> Octadecanoyl-[acyl-carrier protein] + NAD+ (R07765, EC 1.3.1.9). Catalysed by enoyl-[acyl-carrier protein] reductase I: fabI.
- Long-chain fatty acid => Long-chain acyl-CoA. ATP + Long-chain fatty acid + CoA <=> AMP + Diphosphate + Long-chain acyl-CoA (R00390, EC 6.2.1.3). Catalysed by long-chain-fatty-acid---CoA ligase: PSE45_08360, PSE45_13760.

## Other genes on the map
- PSE45_14640: phosphopantetheine-binding protein [K02078]
- acpP (PSE45_16655): acyl carrier protein [K02078]

The pathway described above: Fatty acid biosynthesis - Brevibacillus parabrevis
KEGG pathway bpab00061
Class: Metabolism > Lipid metabolism

## Modules complete in this genome
- beta-Oxidation, acyl-CoA synthesis (M00086)
- Fatty acid biosynthesis, initiation (M00082)
- Fatty acid biosynthesis, elongation (M00083)
